Pathway: Purine metabolism - Microcella alkaliphila
KEGG pathway malk00230
Organism: Microcella alkaliphila (Prokaryotes > Bacteria > Actinomycetota > Microcella)
Genes are placed on KEGG's reference pathway by orthology. The organism may not use every step.
Class: Metabolism > Nucleotide metabolism

De novo purine biosynthesis, PRPP + glutamine => IMP (module M00048, complete in this genome)
1. 5-Phospho-alpha-D-ribose 1-diphosphate + L-Glutamine => 5-Phosphoribosylamine. 5-Phosphoribosylamine + Diphosphate + L-Glutamate <=> L-Glutamine + 5-Phospho-alpha-D-ribose 1-diphosphate + H2O (R01072, EC 2.4.2.14). Catalysed by amidophosphoribosyltransferase: purF (MalAC0309_0028).
2. 5-Phosphoribosylamine => 5'-Phosphoribosylglycinamide. ATP + 5-Phosphoribosylamine + Glycine <=> ADP + Orthophosphate + 5'-Phosphoribosylglycinamide (R04144, EC 6.3.4.13). Catalysed by phosphoribosylamine---glycine ligase: purD (MalAC0309_0031).
3. 5'-Phosphoribosylglycinamide => 5'-Phosphoribosyl-N-formylglycinamide. 10-Formyltetrahydrofolate + 5'-Phosphoribosylglycinamide <=> Tetrahydrofolate + 5'-Phosphoribosyl-N-formylglycinamide (R04325, EC 2.1.2.2). Catalysed by phosphoribosylglycinamide formyltransferase 1: purN (MalAC0309_0570).
4. 5'-Phosphoribosyl-N-formylglycinamide => 2-(Formamido)-N1-(5'-phosphoribosyl)acetamidine. ATP + 5'-Phosphoribosyl-N-formylglycinamide + L-Glutamine + H2O <=> ADP + Orthophosphate + 2-(Formamido)-N1-(5'-phosphoribosyl)acetamidine + L-Glutamate (R04463, EC 6.3.5.3). Catalysed by phosphoribosylformylglycinamidine synthase subunit PurS: purS (MalAC0309_0036); phosphoribosylformylglycinamidine synthase subunit PurQ / glutaminase: purQ (MalAC0309_0037); phosphoribosylformylglycinamidine synthase subunit PurL: MalAC0309_0041.
5. 2-(Formamido)-N1-(5'-phosphoribosyl)acetamidine => Aminoimidazole ribotide. ATP + 2-(Formamido)-N1-(5'-phosphoribosyl)acetamidine <=> ADP + Orthophosphate + Aminoimidazole ribotide (R04208, EC 6.3.3.1). Catalysed by phosphoribosylformylglycinamidine cyclo-ligase: purM (MalAC0309_0027).
6. Aminoimidazole ribotide => 5-Carboxyamino-1-(5-phospho-D-ribosyl)imidazole. ATP + Aminoimidazole ribotide + HCO3- <=> ADP + Orthophosphate + 5-Carboxyamino-1-(5-phospho-D-ribosyl)imidazole (R07404, EC 6.3.4.18). Catalysed by 5-(carboxyamino)imidazole ribonucleotide synthase: purK (MalAC0309_2312).
7. 5-Carboxyamino-1-(5-phospho-D-ribosyl)imidazole <=> 1-(5-Phospho-D-ribosyl)-5-amino-4-imidazolecarboxylate (R07405, EC 5.4.99.18). Catalysed by 5-(carboxyamino)imidazole ribonucleotide mutase: purE (MalAC0309_2311).
8. 1-(5-Phospho-D-ribosyl)-5-amino-4-imidazolecarboxylate <=> 1-(5'-Phosphoribosyl)-5-amino-4-(N-succinocarboxamide)-imidazole. ATP + 1-(5-Phospho-D-ribosyl)-5-amino-4-imidazolecarboxylate + L-Aspartate <=> ADP + Orthophosphate + 1-(5'-Phosphoribosyl)-5-amino-4-(N-succinocarboxamide)-imidazole (R04591, EC 6.3.2.6). Catalysed by phosphoribosylaminoimidazole-succinocarboxamide synthase: purC (MalAC0309_0032).
9. 1-(5'-Phosphoribosyl)-5-amino-4-(N-succinocarboxamide)-imidazole <=> 1-(5'-Phosphoribosyl)-5-amino-4-imidazolecarboxamide. 1-(5'-Phosphoribosyl)-5-amino-4-(N-succinocarboxamide)-imidazole <=> Fumarate + 1-(5'-Phosphoribosyl)-5-amino-4-imidazolecarboxamide (R04559, EC 4.3.2.2). Catalysed by adenylosuccinate lyase: purB (MalAC0309_0165).
10. 1-(5'-Phosphoribosyl)-5-amino-4-imidazolecarboxamide => 1-(5'-Phosphoribosyl)-5-formamido-4-imidazolecarboxamide. 10-Formyltetrahydrofolate + 1-(5'-Phosphoribosyl)-5-amino-4-imidazolecarboxamide <=> Tetrahydrofolate + 1-(5'-Phosphoribosyl)-5-formamido-4-imidazolecarboxamide (R04560, EC 2.1.2.3). Catalysed by phosphoribosylaminoimidazolecarboxamide formyltransferase / IMP cyclohydrolase: purH (MalAC0309_0571).
11. 1-(5'-Phosphoribosyl)-5-formamido-4-imidazolecarboxamide <=> IMP. IMP + H2O <=> 1-(5'-Phosphoribosyl)-5-formamido-4-imidazolecarboxamide (R01127, EC 3.5.4.10). Catalysed by phosphoribosylaminoimidazolecarboxamide formyltransferase / IMP cyclohydrolase: purH.

Guanine ribonucleotide biosynthesis, IMP => GDP,GTP (module M00050, complete in this genome)
1. IMP => Xanthosine 5'-phosphate. IMP + NAD+ + H2O <=> Xanthosine 5'-phosphate + NADH + H+ (R01130, EC 1.1.1.205). Catalysed by IMP dehydrogenase: MalAC0309_0545, MalAC0309_0547.
2. Xanthosine 5'-phosphate => GMP. ATP + Xanthosine 5'-phosphate + Ammonia <=> AMP + Diphosphate + GMP (R01230, EC 6.3.5.2). Catalysed by GMP synthase (glutamine-hydrolysing): guaA (MalAC0309_0550). Alternatively: ATP + Xanthosine 5'-phosphate + L-Glutamine + H2O <=> AMP + Diphosphate + GMP + L-Glutamate (R01231, EC 6.3.5.2). Catalysed by GMP synthase (glutamine-hydrolysing): guaA.
3. GMP <=> GDP. ATP + GMP <=> ADP + GDP (R00332, EC 2.7.4.8). Catalysed by guanylate kinase: gmk (MalAC0309_1415).
4. GDP <=> GTP. ATP + GDP <=> ADP + GTP (R00330, EC 2.7.4.6). Catalysed by nucleoside-diphosphate kinase: ndk (MalAC0309_2056).

Adenine ribonucleotide biosynthesis, IMP => ADP,ATP (module M00049, complete in this genome)
1. IMP => N6-(1,2-Dicarboxyethyl)-AMP. GTP + IMP + L-Aspartate <=> GDP + Orthophosphate + N6-(1,2-Dicarboxyethyl)-AMP (R01135, EC 6.3.4.4). Catalysed by adenylosuccinate synthase: MalAC0309_0065.
2. N6-(1,2-Dicarboxyethyl)-AMP => AMP. N6-(1,2-Dicarboxyethyl)-AMP <=> Fumarate + AMP (R01083, EC 4.3.2.2). Catalysed by adenylosuccinate lyase: purB.
3. AMP <=> ADP. ATP + AMP <=> 2 ADP (R00127, EC 2.7.4.3). Catalysed by adenylate kinase: MalAC0309_0513.
4. ADP <=> ATP. ATP + NDP <=> ADP + Nucleoside triphosphate (R00331, EC 2.7.4.6). Catalysed by nucleoside-diphosphate kinase: ndk.

Deoxyribonucleotide biosynthesis, ADP/GDP/CDP/UDP => dATP/dGTP/dCTP/dUTP (module M00053, complete in this genome)
1. ADP => dADP. dADP + Thioredoxin disulfide + H2O <=> Thioredoxin + ADP (R02017, EC 1.17.4.1). Catalysed by ribonucleoside-diphosphate reductase alpha chain: nrdA (MalAC0309_0741); ribonucleoside-diphosphate reductase beta chain: nrdF (MalAC0309_0742).
2. dADP <=> dATP. ATP + dADP <=> ADP + dATP (R01137, EC 2.7.4.6). Catalysed by nucleoside-diphosphate kinase: ndk.
3. New starting compound: GDP => dGDP. dGDP + Thioredoxin disulfide + H2O <=> GDP + Thioredoxin (R02019, EC 1.17.4.1). Catalysed by ribonucleoside-diphosphate reductase alpha chain: nrdA; ribonucleoside-diphosphate reductase beta chain: nrdF.
4. dGDP <=> dGTP. ATP + dGDP <=> ADP + dGTP (R01857, EC 2.7.4.6). Catalysed by nucleoside-diphosphate kinase: ndk.
5. New starting compound: CDP => dCDP. dCDP + Thioredoxin disulfide + H2O <=> Thioredoxin + CDP (R02024, EC 1.17.4.1). Catalysed by ribonucleoside-diphosphate reductase alpha chain: nrdA; ribonucleoside-diphosphate reductase beta chain: nrdF.
6. dCDP => dCTP. ATP + dCDP <=> ADP + dCTP (R02326, EC 2.7.4.6). Catalysed by nucleoside-diphosphate kinase: ndk.
7. New starting compound: UDP => dUDP. dUDP + Thioredoxin disulfide + H2O <=> Thioredoxin + UDP (R02018, EC 1.17.4.1). Catalysed by ribonucleoside-diphosphate reductase alpha chain: nrdA; ribonucleoside-diphosphate reductase beta chain: nrdF.
8. dUDP => dUTP. ATP + dUDP <=> ADP + dUTP (R02331, EC 2.7.4.6). Catalysed by nucleoside-diphosphate kinase: ndk.

Adenine ribonucleotide degradation, AMP => Urate (module M00958, partly present)
1. AMP => IMP. Reaction R00181. No gene is listed for this step.
2. IMP => Inosine. IMP + H2O <=> Inosine + Orthophosphate (R01126, EC 3.1.3.5). Catalysed by 5'-nucleotidase: MalAC0309_0015; 5'-nucleotidase: MalAC0309_0075.
3. From the substrate of step 1: AMP => Adenosine. AMP + H2O <=> Adenosine + Orthophosphate (R00183, EC 3.1.3.5). Catalysed by 5'-nucleotidase: MalAC0309_0015; 5'-nucleotidase: MalAC0309_0075.
4. Adenosine => Inosine. Adenosine + H2O <=> Inosine + Ammonia (R01560, EC 3.5.4.4). Catalysed by adenosine deaminase: add (MalAC0309_2335).
5. Inosine <=> Hypoxanthine. Inosine + Orthophosphate <=> Hypoxanthine + alpha-D-Ribose 1-phosphate (R01863, EC 2.4.2.1). Catalysed by purine-nucleoside phosphorylase: punA (MalAC0309_2329).
6. Hypoxanthine => Xanthine. Reaction R01768 or R01769. No gene is listed for this step.
7. Xanthine => Urate. Reaction R02103 or R02107. No gene is listed for this step.

Guanine ribonucleotide degradation, GMP => Urate (module M00959, partly present)
1. GMP => Guanosine. GMP + H2O <=> Guanosine + Orthophosphate (R01227, EC 3.1.3.5). Catalysed by 5'-nucleotidase: MalAC0309_0015; 5'-nucleotidase: MalAC0309_0075.
2. Guanosine <=> Guanine. Guanosine + Orthophosphate <=> Guanine + alpha-D-Ribose 1-phosphate (R02147, EC 2.4.2.1). Catalysed by purine-nucleoside phosphorylase: punA.
3. Guanine => Xanthine. Reaction R01676. No gene is listed for this step.
4. Xanthine => Urate. Reaction R02103 or R02107. No gene is listed for this step.

Further reactions
D-Ribose 5-phosphate => 5-Phospho-alpha-D-ribose 1-diphosphate. ATP + D-Ribose 5-phosphate <=> AMP + 5-Phospho-alpha-D-ribose 1-diphosphate (R01049, EC 2.7.6.1). Catalysed by ribose-phosphate pyrophosphokinase: prs (MalAC0309_0825).
Hypoxanthine => IMP. IMP + Diphosphate <=> Hypoxanthine + 5-Phospho-alpha-D-ribose 1-diphosphate (R01132, EC 2.4.2.8). Catalysed by hypoxanthine phosphoribosyltransferase: hpt (MalAC0309_2677).
Adenine <=> Deoxyadenosine. Deoxyadenosine + Orthophosphate <=> Adenine + 2-Deoxy-D-ribose 1-phosphate (R02557, EC 2.4.2.1). Catalysed by purine-nucleoside phosphorylase: punA.
dAMP <=> dADP. ATP + dAMP <=> ADP + dADP (R01547, EC 2.7.4.3). Catalysed by adenylate kinase: MalAC0309_0513.
dAMP <=> Deoxyadenosine. dAMP + H2O <=> Deoxyadenosine + Orthophosphate (R02088, EC 3.1.3.5). Catalysed by 5'-nucleotidase: MalAC0309_0015; 5'-nucleotidase: MalAC0309_0075.
Deoxyadenosine => Deoxyinosine. Deoxyadenosine + H2O <=> Deoxyinosine + Ammonia (R02556, EC 3.5.4.4). Catalysed by adenosine deaminase: add.
Deoxyinosine <=> Hypoxanthine. Deoxyinosine + Orthophosphate <=> Hypoxanthine + 2-Deoxy-D-ribose 1-phosphate (R02748, EC 2.4.2.1). Catalysed by purine-nucleoside phosphorylase: punA.
Inosine => Hypoxanthine. Inosine + H2O <=> Hypoxanthine + D-Ribose (R01770, EC 3.2.2.2). Catalysed by inosine/uridine nucleosidase: MalAC0309_2336.
Adenosine <=> Adenine. Adenosine + Orthophosphate <=> Adenine + alpha-D-Ribose 1-phosphate (R01561, EC 2.4.2.1). Catalysed by purine-nucleoside phosphorylase: punA.
Xanthine => Xanthosine 5'-phosphate. Xanthosine 5'-phosphate + Diphosphate <=> Xanthine + 5-Phospho-alpha-D-ribose 1-diphosphate (R02142, EC 2.4.2.8). Catalysed by hypoxanthine phosphoribosyltransferase: hpt.
Xanthosine 5'-phosphate => Xanthosine. Xanthosine 5'-phosphate + H2O <=> Xanthosine + Orthophosphate (R02719, EC 3.1.3.5). Catalysed by 5'-nucleotidase: MalAC0309_0015; 5'-nucleotidase: MalAC0309_0075.
Xanthosine <=> Xanthine. Xanthosine + Orthophosphate <=> Xanthine + alpha-D-Ribose 1-phosphate (R02297, EC 2.4.2.1). Catalysed by purine-nucleoside phosphorylase: punA.
ADP => P1,P4-Bis(5'-adenosyl)tetraphosphate. ADP + ATP <=> Orthophosphate + P1,P4-Bis(5'-adenosyl)tetraphosphate (R00126, EC 2.7.7.53). Catalysed by ATP adenylyltransferase: MalAC0309_1366.
3',5'-Cyclic AMP => AMP. 3',5'-Cyclic AMP + H2O <=> AMP (R00191, EC 3.1.4.53). Catalysed by 3',5'-cyclic-AMP phosphodiesterase: cpdA (MalAC0309_2037).
GMP => IMP. IMP + Ammonia + NADP+ <=> GMP + NADPH + H+ (R01134, EC 1.7.1.7). Catalysed by GMP reductase: guaB (MalAC0309_2118).
Guanine => GMP. GMP + Diphosphate <=> Guanine + 5-Phospho-alpha-D-ribose 1-diphosphate (R01229, EC 2.4.2.8). Catalysed by hypoxanthine phosphoribosyltransferase: hpt.
dGTP => dGMP. dGTP + H2O <=> dGMP + Diphosphate (R01855, EC 3.6.1.-). Catalysed by XTP/dITP diphosphohydrolase: ntpA (MalAC0309_0981).
dGMP <=> Deoxyguanosine. dGMP + H2O <=> Deoxyguanosine + Orthophosphate (R01968, EC 3.1.3.5). Catalysed by 5'-nucleotidase: MalAC0309_0015; 5'-nucleotidase: MalAC0309_0075.
dGMP <=> dGDP. ATP + dGMP <=> ADP + dGDP (R02090, EC 2.7.4.8). Catalysed by guanylate kinase: gmk.
N6-Succino-2-amino-2'-deoxyadenylate => dZMP. N6-Succino-2-amino-2'-deoxyadenylate <=> dZMP + Fumarate (R12851, EC 4.3.2.2). Catalysed by adenylosuccinate lyase: purB.
dZMP => dZDP. dZMP + ATP <=> dZDP + ADP (R12852, EC 2.7.4.8). Catalysed by guanylate kinase: gmk.
dZDP => dZTP. dZDP + ATP <=> dZTP + ADP (R12853, EC 2.7.4.6). Catalysed by nucleoside-diphosphate kinase: ndk.
Deoxyguanosine <=> Guanine. Deoxyguanosine + Orthophosphate <=> Guanine + 2-Deoxy-D-ribose 1-phosphate (R01969, EC 2.4.2.1). Catalysed by purine-nucleoside phosphorylase: punA.
dGTP => Deoxyguanosine. dGTP + H2O <=> Deoxyguanosine + Triphosphate (R01856, EC 3.1.5.1). Catalysed by dGTPase: MalAC0309_1678.
GTP => Guanosine 3'-diphosphate 5'-triphosphate. ATP + GTP <=> AMP + Guanosine 3'-diphosphate 5'-triphosphate (R00429, EC 2.7.6.5). Catalysed by GTP diphosphokinase / guanosine-3',5'-bis(diphosphate) 3'-diphosphatase: relA (MalAC0309_1379).
Guanosine 3'-diphosphate 5'-triphosphate <=> Guanosine 3',5'-bis(diphosphate). Guanosine 3'-diphosphate 5'-triphosphate + H2O <=> Guanosine 3',5'-bis(diphosphate) + Orthophosphate (R03409, EC 3.6.1.11, 3.6.1.40). Catalysed by exopolyphosphatase / guanosine-5'-triphosphate,3'-diphosphate pyrophosphatase: MalAC0309_0936.
Guanosine 3',5'-bis(diphosphate) <=> GDP. Guanosine 3',5'-bis(diphosphate) + H2O <=> GDP + Diphosphate (R00336, EC 3.1.7.2). Catalysed by GTP diphosphokinase / guanosine-3',5'-bis(diphosphate) 3'-diphosphatase: relA.
IDP <=> ITP. ATP + IDP <=> ADP + ITP (R00722, EC 2.7.4.6). Catalysed by nucleoside-diphosphate kinase: ndk.
ITP => IMP. ITP + H2O <=> IMP + Diphosphate (R00720, EC 3.6.1.66). Catalysed by XTP/dITP diphosphohydrolase: ntpA.
alpha-D-Ribose 1-phosphate <=> D-Ribose 5-phosphate (R01057, EC 5.4.2.2). Catalysed by phosphoglucomutase: pgm (MalAC0309_0407).
XTP => Xanthosine 5'-phosphate. XTP + H2O <=> Xanthosine 5'-phosphate + Diphosphate (R02720, EC 3.6.1.66). Catalysed by XTP/dITP diphosphohydrolase: ntpA.
dIDP <=> dITP. ATP + dIDP <=> ADP + dITP (R03530, EC 2.7.4.6). Catalysed by nucleoside-diphosphate kinase: ndk.
dITP => 2'-Deoxyinosine 5'-phosphate. dITP + H2O <=> 2'-Deoxyinosine 5'-phosphate + Diphosphate (R03531, EC 3.6.1.66). Catalysed by XTP/dITP diphosphohydrolase: ntpA.
Adenylyl sulfate => P1,P4-Bis(5'-adenosyl)tetraphosphate. Adenylyl sulfate + ATP <=> Sulfate + P1,P4-Bis(5'-adenosyl)tetraphosphate (R01618, EC 2.7.7.53). Catalysed by ATP adenylyltransferase: MalAC0309_1366.

Modules complete in this genome
De novo purine biosynthesis, PRPP + glutamine => IMP (M00048)
Adenine ribonucleotide biosynthesis, IMP => ADP,ATP (M00049)
Guanine ribonucleotide biosynthesis, IMP => GDP,GTP (M00050)
Deoxyribonucleotide biosynthesis, ADP/GDP/CDP/UDP => dATP/dGTP/dCTP/dUTP (M00053)
PRPP biosynthesis, ribose-5P => PRPP (M00005)
